One subsystem of EMBL GEMs Ahrensia kielensis DSM 5890, a genome-scale metabolic model of Ahrensia kielensis DSM 5890: 28 reactions and 19 genes.
The model file names no subsystems; reactions are grouped by the subsystem or pathway that their identifiers have in BiGG, VMH, KEGG or MetaCyc, so a group may be only a fragment of its pathway.

1. Murein D,D-endopeptidase (murein5px4p) (periplasm)
   H2O + Two disacharide linked murein units, pentapeptide crosslinked tetrapeptide (A2pm->D-ala) (middle of chain) => Two linked disacharide pentapeptide and tetrapeptide murein units (uncrosslinked, middle of chain)  (periplasm)
   Genes: WP_018689698.1

2. Murein D,D-endopeptidase (murein4px4px4p) (periplasm)
   H2O + Three disacharide linked murein units (tetrapeptide crosslinked tetrapeptide (A2pm->D-ala) & tetrapeptide corsslinked tetrapeptide (A2pm->D-ala)) (middle of chain) => Three disacharide linked murein units (tetrapeptide crosslinked tetrapeptide (A2pm->D-ala), one uncrosslinked tetrapaptide) (middle of chain)  (periplasm)
   Genes: WP_018689698.1

3. Murein lytic transglycosylase (murein4px4p4p) (periplasm)
   Three disacharide linked murein units (tetrapeptide crosslinked tetrapeptide (A2pm->D-ala), one uncrosslinked tetrapaptide) (middle of chain) => N-Acetyl-D-glucosamine(anhydrous)N-Acetylmuramyl-tetrapeptide + Two disacharide linked murein units, tetrapeptide corsslinked tetrapeptide (A2pm->D-ala) (middle of chain)  (periplasm)
   Genes: WP_018687435.1 or WP_018688811.1 or WP_018689750.1 or WP_018689774.1

4. N-Acetyl-D-glucosamine(anhydrous)N-Acetylmuramyl-tetrapeptide amidase (periplasm)
   N-Acetyl-D-glucosamine(anhydrous)N-Acetylmuramyl-tetrapeptide + H2O => L-alanine-D-glutamate-meso-2,6-diaminoheptanedioate-D-alanine + N-Acetyl-D-glucosamine(anhydrous)N-Acetylmuramic acid  (periplasm)
   Genes: WP_018687710.1

5. Tetrapeptide (LalaDgluMdapDala) transport via ABC system (periplasm)
   ATP [cytosol] + H2O [cytosol] + L-alanine-D-glutamate-meso-2,6-diaminoheptanedioate-D-alanine [periplasm] => L-alanine-D-glutamate-meso-2,6-diaminoheptanedioate-D-alanine [cytosol] + ADP [cytosol] + H+ [cytosol] + Phosphate [cytosol]
   Genes: WP_018687963.1 and WP_018687965.1 and WP_018688558.1 and WP_018689055.1 and WP_026317191.1

6. Tetrapeptide L,D-carboxypeptidase
   L-alanine-D-glutamate-meso-2,6-diaminoheptanedioate-D-alanine + H2O => L-alanine-D-glutamate-meso-2,6-diaminoheptanedioate + D-Alanine  (cytosol)

7. L-alanyl-gamma-D-glutamyl-meso-diaminopimelate hydrolase
   L-alanine-D-glutamate-meso-2,6-diaminoheptanedioate + H2O => Meso-2,6-Diaminoheptanedioate + L-alanine-D-glutamate  (cytosol)

8. L-alanyl-gamma-glutamate epimerase, EC 5.1.1.20
   L-alanine-D-glutamate <=> L-alanine-L-glutamate  (cytosol)
   Genes: WP_018688172.1

9. L-alanyl-gamma-L-glutamate peptidase, EC 3.4.13.18
   L-alanine-L-glutamate + H2O => L-Alanine + L-Glutamate  (cytosol)

10. GlcNAc-anhMurNAc tetrapeptide transport in via proton symport (periplasm)
   N-Acetyl-D-glucosamine(anhydrous)N-Acetylmuramyl-tetrapeptide [periplasm] + H+ [periplasm] => N-Acetyl-D-glucosamine(anhydrous)N-Acetylmuramyl-tetrapeptide [cytosol] + H+ [cytosol]

11. N-Acetyl-D-glucosamine(anhydrous)N-Acetylmuramyl-tetrapeptide amidase
   N-Acetyl-D-glucosamine(anhydrous)N-Acetylmuramyl-tetrapeptide + H2O => L-alanine-D-glutamate-meso-2,6-diaminoheptanedioate-D-alanine + N-Acetyl-D-glucosamine(anhydrous)N-Acetylmuramic acid  (cytosol)
   Genes: WP_018687550.1

12. N-Acetyl-D-glucosamine(anhydrous)N-Acetylmuramyl beta -1,4-N-acetylglucosaminidase
   N-Acetyl-D-glucosamine(anhydrous)N-Acetylmuramic acid + H2O => N-Acetyl-D-glucosamine + 1,6-anhydrous-N-Acetylmuramate  (cytosol)
   Genes: WP_018688035.1

13. N-acetylglucosamine kinase, EC 2.7.1.59
   N-Acetyl-D-glucosamine + ATP => N-Acetyl-D-glucosamine 6-phosphate + ADP + H+  (cytosol)

14. 1,6-anhydrous-N-Acetylmuramate kinase
   1,6-anhydrous-N-Acetylmuramate + ATP + H2O => N-acetylmuramate 6-phosphate + ADP + H+  (cytosol)
   Genes: WP_018687981.1

15. N-Acetyl-D-glucosamine(anhydrous)N-Acetylmuramyl-tetrapeptide L,D-carboxypeptidase
   N-Acetyl-D-glucosamine(anhydrous)N-Acetylmuramyl-tetrapeptide + H2O => D-Alanine + N-Acetyl-D-glucosamine(anhydrous)N-Acetylmuramyl-tripeptide  (cytosol)

16. N-Acetyl-D-glucosamine(anhydrous)N-Acetylmuramyl-tripeptide amidase
   N-Acetyl-D-glucosamine(anhydrous)N-Acetylmuramyl-tripeptide + H2O => L-alanine-D-glutamate-meso-2,6-diaminoheptanedioate + N-Acetyl-D-glucosamine(anhydrous)N-Acetylmuramic acid  (cytosol)
   Genes: WP_018687550.1

17. N-Acetyl-D-glucosamine(anhydrous)N-Acetylmuramyl-tripeptide beta -1,4-N-acetylglucosaminidase
   N-Acetyl-D-glucosamine(anhydrous)N-Acetylmuramyl-tripeptide + H2O => N-Acetyl-D-glucosamine + 1,6-anhydrous-N-Acetylmuramyl-tripeptide  (cytosol)
   Genes: WP_018688035.1

18. Anhydrous-N-Acetylmuramyl-tripeptide amidase
   1,6-anhydrous-N-Acetylmuramyl-tripeptide + H2O => L-alanine-D-glutamate-meso-2,6-diaminoheptanedioate + 1,6-anhydrous-N-Acetylmuramate  (cytosol)
   Genes: WP_018687550.1

19. N-Acetyl-D-glucosamine(anhydrous)N-Acetylmuramyl-tetrapeptide beta -1,4-N-acetylglucosaminidase
   N-Acetyl-D-glucosamine(anhydrous)N-Acetylmuramyl-tetrapeptide + H2O => N-Acetyl-D-glucosamine + 1,6-anhydrous-N-Acetylmuramyl-tetrapeptide  (cytosol)
   Genes: WP_018688035.1

20. Anhydrous-N-Acetylmuramyl-tetrapeptide amidase
   1,6-anhydrous-N-Acetylmuramyl-tetrapeptide + H2O => L-alanine-D-glutamate-meso-2,6-diaminoheptanedioate-D-alanine + 1,6-anhydrous-N-Acetylmuramate  (cytosol)
   Genes: WP_018687550.1

21. Murein D,D-endopeptidase (murein4px4p) (periplasm)
   H2O + Two disacharide linked murein units, tetrapeptide corsslinked tetrapeptide (A2pm->D-ala) (middle of chain) => Two linked disacharide tetrapeptide murein units (uncrosslinked, middle of chain)  (periplasm)
   Genes: WP_018689698.1

22. Murein lytic transglycosylase (murein4p4p) (periplasm)
   Two linked disacharide tetrapeptide murein units (uncrosslinked, middle of chain) => 2 N-Acetyl-D-glucosamine(anhydrous)N-Acetylmuramyl-tetrapeptide  (periplasm)
   Genes: WP_018687435.1 or WP_018688811.1 or WP_018689750.1 or WP_018689774.1

23. Murein L,D-endopeptidase (murein3px3p) (periplasm)
   H2O + Two disacharide linked murein units, tripeptide crosslinked tripeptide (A2pm->A2pm) (middle of chain) => Two linked disacharide tripeptide murein units (uncrosslinked, middle of chain)  (periplasm)
   Genes: WP_018687985.1 or WP_018688926.1 or WP_018689373.1 or WP_018690193.1

24. Murein lytic transglycosylase (murein3p3p) (periplasm)
   Two linked disacharide tripeptide murein units (uncrosslinked, middle of chain) => 2 N-Acetyl-D-glucosamine(anhydrous)N-Acetylmuramyl-tripeptide  (periplasm)
   Genes: WP_018687435.1 or WP_018688811.1 or WP_018689750.1 or WP_018689774.1

25. N-Acetyl-D-glucosamine(anhydrous)N-Acetylmuramyl-tripeptide amidase (periplasm)
   N-Acetyl-D-glucosamine(anhydrous)N-Acetylmuramyl-tripeptide + H2O => L-alanine-D-glutamate-meso-2,6-diaminoheptanedioate + N-Acetyl-D-glucosamine(anhydrous)N-Acetylmuramic acid  (periplasm)
   Genes: WP_018687710.1

26. Tripeptide (LalaDgluMdap) transport via ABC system (periplasm)
   ATP [cytosol] + H2O [cytosol] + L-alanine-D-glutamate-meso-2,6-diaminoheptanedioate [periplasm] => L-alanine-D-glutamate-meso-2,6-diaminoheptanedioate [cytosol] + ADP [cytosol] + H+ [cytosol] + Phosphate [cytosol]
   Genes: WP_018687963.1 and WP_018687965.1 and WP_018688558.1 and WP_018689055.1 and WP_026317191.1

27. Murein L,D-endopeptidase (murein5px3p) (periplasm)
   H2O + Two disacharide linked murein units, pentapeptide corsslinked tripeptide (A2pm->A2pm) (middle of chain) => Two linked disacharide pentapeptide and tripeptide murein units (uncrosslinked, middle of chain)  (periplasm)
   Genes: WP_018687985.1 or WP_018688926.1 or WP_018689373.1 or WP_018690193.1

28. Murein lytic transglycosylase (murein4p3p) (periplasm)
   Two linked disacharide tetrapeptide and tripeptide murein units (uncrosslinked, middle of chain) => N-Acetyl-D-glucosamine(anhydrous)N-Acetylmuramyl-tripeptide + N-Acetyl-D-glucosamine(anhydrous)N-Acetylmuramyl-tetrapeptide  (periplasm)
   Genes: WP_018687435.1 or WP_018688811.1 or WP_018689750.1 or WP_018689774.1

Genes: WP_018687963.1, WP_018687965.1, WP_018688558.1, WP_018689055.1, WP_026317191.1, WP_018687550.1, WP_018687710.1, WP_018688035.1, WP_018688172.1, WP_018687981.1, WP_018689698.1, WP_018687985.1, WP_018688926.1, WP_018689373.1, WP_018690193.1, WP_018687435.1, WP_018688811.1, WP_018689750.1, WP_018689774.1

Subsystem: Murein Recycling